MapMan bin: Amino acid metabolism > degradation > branched-chain amino acid > leucine > methylcrotonoyl-CoA carboxylase heterodimer
Species: Lolium perenne
Database: MapMan bin assignment (PLAZA 5.0)
Identifier: 4.2.7.5.1
Parent bin: Amino acid metabolism > degradation > branched-chain amino acid > leucine
Child terms with annotated genes: Amino acid metabolism > degradation > branched-chain amino acid > leucine > methylcrotonoyl-CoA carboxylase heterodimer > subunit alpha (1); Amino acid metabolism > degradation > branched-chain amino acid > leucine > methylcrotonoyl-CoA carboxylase heterodimer > subunit beta (1)

Amino acid metabolism > degradation > branched-chain amino acid > leucine > methylcrotonoyl-CoA carboxylase heterodimer > subunit alpha (1):
V3.Lp_chr5_0G1848

Amino acid metabolism > degradation > branched-chain amino acid > leucine > methylcrotonoyl-CoA carboxylase heterodimer > subunit beta (1):
- V3.Lp_chr7_0.1G5700
